Organism: Malus domestica
Source: MapMan bin assignment (PLAZA 5.0)

Genes assigned to this bin (2):
- MD02G1255200
- MD07G1066800

MapMan bin: Lipid metabolism > lipid trafficking > peroxisomal fatty acid transporter (PXA1)
Identifier: 5.8.4
Parent bin: Lipid metabolism > lipid trafficking
